Organism: Pseudomonas floridensis. Proteins placed by automatic annotation (unreviewed entries).

Sub-pathway: 2-hydroxy-3-oxobutyl phosphate from D-ribulose 5-phosphate
Step 1 of 1: 3,4-dihydroxy-2-butanone-4-phosphate synthase (EC 4.1.99.12). Genes: ribB (BZK31_08945, A0A1X0N818), ribB (BZK31_00920, A0A1X0ND06)
  D-ribulose 5-phosphate = (2S)-2-hydroxy-3-oxobutyl phosphate + formate + H(+) [RHEA:18457]

Sub-pathway: 5-amino-6-(D-ribitylamino)uracil from GTP
Step 1 of 4: GTP cyclohydrolase II (EC 3.5.4.25). Genes: ribA (BZK31_08965, A0A1X0N9U5), BZK31_06145 (A0A1X0NAX0)
  GTP + 4 H2O = 2,5-diamino-6-hydroxy-4-(5-phosphoribosylamino)-pyrimidine + formate + 2 phosphate + 3 H(+) [RHEA:23704]
Step 2 of 4: diaminohydroxyphosphoribosylaminopyrimidine deaminase (EC 3.5.4.26); 5-amino-6-(5-phosphoribosylamino)uracil reductase (EC 1.1.1.193). Genes: BZK31_08935 (A0A1X0N8N2), BZK31_06135 (A0A1X0N9H6)
  2,5-diamino-6-hydroxy-4-(5-phosphoribosylamino)-pyrimidine + H2O + H(+) = 5-amino-6-(5-phospho-D-ribosylamino)uracil + NH4(+) [RHEA:21868]
  5-amino-6-(5-phospho-D-ribitylamino)uracil + NADP(+) = 5-amino-6-(5-phospho-D-ribosylamino)uracil + NADPH + H(+) [RHEA:17845]

Sub-pathway: riboflavin from 2-hydroxy-3-oxobutyl phosphate and 5-amino-6-(D-ribitylamino)uracil
Step 1 of 2: 6,7-dimethyl-8-ribityllumazine synthase (EC 2.5.1.78). Genes: ribH (BZK31_08950, A0A1X0N819), ribH (BZK31_09735, A0A1X0N850)
  (2S)-2-hydroxy-3-oxobutyl phosphate + 5-amino-6-(D-ribitylamino)uracil = 6,7-dimethyl-8-(1-D-ribityl)lumazine + phosphate + 2 H2O + H(+) [RHEA:26152]

Pathway: riboflavin biosynthesis (cofactor biosynthesis) in Pseudomonas floridensis.
